One subsystem of Path2Models BMID000000140930, a genome-scale metabolic model of Volvox carteri f. nagariensis: 32 reactions and 17 genes.
The model assigns no subsystems; reactions are grouped by the KEGG pathway of their KEGG reaction, so a group may be only a fragment of its pathway. Arrows are two-way because the pipeline did not curate directions.

1. (S)-3-Hydroxybutanoyl-CoA hydro-lyase, EC 4.2.1.-, 4.2.1.116, 4.2.1.17, 4.2.1.55
   H2O + crotonoyl-CoA(4-) <-> (S)-3-hydroxybutanoyl-CoA(4-)  (intracellular)
   Genes: VOLCADRAFT_74021

2. (S)-3-Hydroxybutanoyl-CoA:NAD+ oxidoreductase, EC 1.1.1.157, 1.1.1.211, 1.1.1.35
   H(+) + NADH(2-) + acetoacetyl-CoA(4-) <-> (S)-3-hydroxybutanoyl-CoA(4-) + NAD(+)  (intracellular)
   Genes: VOLCADRAFT_74021

3. (S)-hydroxyhexanoyl-CoA:NAD+ oxidoreductase, EC 1.1.1.211, 1.1.1.35
   H(+) + NADH(2-) + 3-oxohexanoyl-CoA <-> (S)-3-hydroxyhexanoyl-CoA + NAD(+)  (intracellular)
   Genes: VOLCADRAFT_74021

4. (S)-Hydroxyhexanoyl-CoA hydro-lyase, EC 4.2.1.-, 4.2.1.17, 4.2.1.74
   H2O + trans-hex-2-enoyl-CoA <-> (S)-3-hydroxyhexanoyl-CoA  (intracellular)
   Genes: VOLCADRAFT_74021

5. (S)-hydroxyoctanoyl-CoA:NAD+ oxidoreductase, EC 1.1.1.211, 1.1.1.35
   H(+) + NADH(2-) + 3-oxooctanoyl-CoA <-> (S)-3-hydroxyoctanoyl-CoA + NAD(+)  (intracellular)
   Genes: VOLCADRAFT_74021

6. (S)-Hydroxyoctanoyl-CoA hydro-lyase, EC 4.2.1.17, 4.2.1.74
   H2O + trans-oct-2-enoyl-CoA <-> (S)-3-hydroxyoctanoyl-CoA  (intracellular)
   Genes: VOLCADRAFT_74021

7. (S)-hydroxydecanoyl-CoA:NAD+ oxidoreductase, EC 1.1.1.211, 1.1.1.35
   H(+) + NADH(2-) + 3-oxodecanoyl-CoA <-> (S)-3-hydroxydecanoyl-CoA + NAD(+)  (intracellular)
   Genes: VOLCADRAFT_74021

8. (S)-Hydroxydecanoyl-CoA hydro-lyase, EC 4.2.1.17, 4.2.1.74
   H2O + trans-dec-2-enoyl-CoA <-> (S)-3-hydroxydecanoyl-CoA  (intracellular)
   Genes: VOLCADRAFT_74021

9. (S)-3-hydroxydodecanoyl-CoA:NAD+ oxidoreductase, EC 1.1.1.211, 1.1.1.35
   H(+) + NADH(2-) + 3-oxolauroyl-CoA <-> (S)-3-hydroxylauroyl-CoA + NAD(+)  (intracellular)
   Genes: VOLCADRAFT_74021

10. (S)-3-Hydroxydodecanoyl-CoA hydro-lyase, EC 4.2.1.17, 4.2.1.74
   H2O + trans-dodec-2-enoyl-CoA(4-) <-> (S)-3-hydroxylauroyl-CoA  (intracellular)
   Genes: VOLCADRAFT_74021

11. primary_alcohol:NAD+ oxidoreductase, EC 1.1.1.1, 1.1.1.71
   H(+) + NADH(2-) + aldehyde <-> NAD(+) + a primary alcohol  (intracellular)
   Genes: VOLCADRAFT_82410

12. (S)-3-Hydroxytetradecanoyl-CoA:NAD+ oxidoreductase, EC 1.1.1.211, 1.1.1.35
   H(+) + NADH(2-) + 3-oxotetradecanoyl-CoA <-> (S)-3-hydroxytetradecanoyl-CoA + NAD(+)  (intracellular)
   Genes: VOLCADRAFT_74021

13. (S)-3-Hydroxytetradecanoyl-CoA hydro-lyase, EC 4.2.1.17, 4.2.1.74
   H2O + trans-tetradec-2-enoyl-CoA <-> (S)-3-hydroxytetradecanoyl-CoA  (intracellular)
   Genes: VOLCADRAFT_74021

14. Aldehyde:NAD+ oxidoreductase, EC 1.2.1.3, 1.2.1.5
   H2O + aldehyde + NAD(+) <-> 2 H(+) + NADH(2-) + fatty acid anion  (intracellular)
   Genes: VOLCADRAFT_73567

15. (S)-3-Hydroxyhexadecanoyl-CoA:NAD+ oxidoreductase, EC 1.1.1.211, 1.1.1.35
   H(+) + NADH(2-) + 3-oxopalmitoyl-CoA(4-) <-> NAD(+) + (S)-3-hydroxypalmitoyl-CoA  (intracellular)
   Genes: VOLCADRAFT_74021

16. (S)-3-Hydroxyhexadecanoyl-CoA hydro-lyase, EC 4.2.1.17, 4.2.1.74
   H2O + (E)-hexadec-2-enoyl-CoA <-> (S)-3-hydroxypalmitoyl-CoA  (intracellular)
   Genes: VOLCADRAFT_74021

17. cis,cis-3,6-Dodecadienoyl-CoA delta3-cis-delta2-trans-isomerase, EC 5.3.3.8
   trans,cis-Lauro-2,6-dienoyl-CoA <-> cis,cis-3,6-Dodecadienoyl-CoA  (intracellular)
   Genes: VOLCADRAFT_77525

18. butanoyl-CoA:acetyl-CoA C-butanoyltransferase, EC 2.3.1.155, 2.3.1.16, 2.3.1.9
   CoA + 3-oxohexanoyl-CoA <-> acetyl-CoA(4-) + butanoyl-CoA  (intracellular)
   Genes: VOLCADRAFT_75176 or VOLCADRAFT_84837 or VOLCADRAFT_102696

19. Hexanoyl-CoA:acetyl-CoA C-acyltransferase, EC 2.3.1.155, 2.3.1.16, 2.3.1.9
   CoA + 3-oxooctanoyl-CoA <-> acetyl-CoA(4-) + hexanoyl-CoA  (intracellular)
   Genes: VOLCADRAFT_102696

20. Octanoyl-CoA:acetyl-CoA C-acyltransferase, EC 2.3.1.155, 2.3.1.16, 2.3.1.9
   CoA + 3-oxodecanoyl-CoA <-> acetyl-CoA(4-) + octanoyl-CoA(4-)  (intracellular)
   Genes: VOLCADRAFT_102696

21. Decanoyl-CoA:acetyl-CoA C-acyltransferase, EC 2.3.1.155, 2.3.1.16, 2.3.1.9
   CoA + 3-oxolauroyl-CoA <-> acetyl-CoA(4-) + decanoyl-CoA  (intracellular)
   Genes: VOLCADRAFT_102696

22. Lauroyl-CoA:acetyl-CoA C-acyltransferase, EC 2.3.1.155, 2.3.1.16, 2.3.1.9
   CoA + 3-oxotetradecanoyl-CoA <-> acetyl-CoA(4-) + lauroyl-CoA(4-)  (intracellular)
   Genes: VOLCADRAFT_102696

23. myristoyl-CoA:acetylCoA C-myristoyltransferase, EC 2.3.1.155, 2.3.1.16, 2.3.1.9
   CoA + 3-oxopalmitoyl-CoA(4-) <-> acetyl-CoA(4-) + myristoyl-CoA(4-)  (intracellular)
   Genes: VOLCADRAFT_102696

24. Acetyl-CoA:acetyl-CoA C-acetyltransferase, EC 2.3.1.16, 2.3.1.9
   CoA + acetoacetyl-CoA(4-) <-> 2 acetyl-CoA(4-)  (intracellular)
   Genes: VOLCADRAFT_75176 or VOLCADRAFT_84837

25. Tetradecanoyl-CoA:(acceptor) 2,3-oxidoreductase, EC 1.3.3.6, 1.3.8.7, 1.3.8.8, 1.3.8.9, 1.3.99.-, 1.3.99.13, 1.3.99.3
   H(+) + myristoyl-CoA(4-) + FAD <-> H(+) + FADH2 + trans-tetradec-2-enoyl-CoA  (intracellular)
   Genes: VOLCADRAFT_104659 or VOLCADRAFT_58804 or VOLCADRAFT_92640 or VOLCADRAFT_93927 or VOLCADRAFT_93964

26. Lauroyl-CoA:(acceptor) 2,3-oxidoreductase, EC 1.3.3.6, 1.3.8.7, 1.3.8.8, 1.3.99.-, 1.3.99.13, 1.3.99.3
   H(+) + lauroyl-CoA(4-) + FAD <-> H(+) + FADH2 + trans-dodec-2-enoyl-CoA(4-)  (intracellular)
   Genes: VOLCADRAFT_104659 or VOLCADRAFT_58804 or VOLCADRAFT_92640 or VOLCADRAFT_93927 or VOLCADRAFT_93964

27. Decanoyl-CoA:(acceptor) 2,3-oxidoreductase, EC 1.3.3.6, 1.3.8.7, 1.3.8.8, 1.3.99.-, 1.3.99.13, 1.3.99.3
   H(+) + FADH2 + trans-dec-2-enoyl-CoA <-> H(+) + decanoyl-CoA + FAD  (intracellular)
   Genes: VOLCADRAFT_104659 or VOLCADRAFT_58804 or VOLCADRAFT_92640 or VOLCADRAFT_93927 or VOLCADRAFT_93964

28. Octanoyl-CoA:oxygen 2-oxidoreductase, EC 1.3.3.6, 1.3.8.7, 1.3.8.8, 1.3.99.-, 1.3.99.13, 1.3.99.3
   H(+) + octanoyl-CoA(4-) + FAD <-> H(+) + FADH2 + trans-oct-2-enoyl-CoA  (intracellular)
   Genes: VOLCADRAFT_104659 or VOLCADRAFT_58804 or VOLCADRAFT_92640 or VOLCADRAFT_93927 or VOLCADRAFT_93964

29. Hexanoyl-CoA:(acceptor) 2,3-oxidoreductase, EC 1.3.3.6, 1.3.8.1, 1.3.8.7, 1.3.8.8, 1.3.99.-, 1.3.99.13, 1.3.99.2, 1.3.99.3
   H(+) + FADH2 + trans-hex-2-enoyl-CoA <-> H(+) + hexanoyl-CoA + FAD  (intracellular)
   Genes: VOLCADRAFT_104659 or VOLCADRAFT_58804 or VOLCADRAFT_92640 or VOLCADRAFT_93927 or VOLCADRAFT_93964

30. Butanoyl-CoA:oxygen 2-oxidoreductase, EC 1.3.3.6, 1.3.8.1, 1.3.8.7, 1.3.99.-, 1.3.99.2, 1.3.99.3
   H(+) + crotonoyl-CoA(4-) + FADH2 <-> H(+) + butanoyl-CoA + FAD  (intracellular)
   Genes: VOLCADRAFT_104659 or VOLCADRAFT_58804 or VOLCADRAFT_92640 or VOLCADRAFT_93927 or VOLCADRAFT_93964

31. Palmitate:CoA ligase (AMP-forming), EC 6.2.1.12, 6.2.1.3
   diphosphate(3-) + AMP + palmitoyl-CoA <-> palmitate + CoA + ATP  (intracellular)
   Genes: VOLCADRAFT_120723 or VOLCADRAFT_73402 or VOLCADRAFT_73622 or VOLCADRAFT_79297 or VOLCADRAFT_84379

32. Palmitoyl-CoA:oxygen 2-oxidoreductase, EC 1.3.3.6, 1.3.8.7, 1.3.8.8, 1.3.8.9, 1.3.99.-, 1.3.99.13, 1.3.99.3
   H(+) + palmitoyl-CoA + FAD <-> H(+) + FADH2 + (E)-hexadec-2-enoyl-CoA  (intracellular)
   Genes: VOLCADRAFT_104659 or VOLCADRAFT_58804 or VOLCADRAFT_92640 or VOLCADRAFT_93927 or VOLCADRAFT_93964

Genes: VOLCADRAFT_74021, VOLCADRAFT_77525, VOLCADRAFT_75176, VOLCADRAFT_84837, VOLCADRAFT_102696, VOLCADRAFT_82410, VOLCADRAFT_73567, VOLCADRAFT_120723, VOLCADRAFT_73402, VOLCADRAFT_73622, VOLCADRAFT_79297, VOLCADRAFT_84379, VOLCADRAFT_104659, VOLCADRAFT_58804, VOLCADRAFT_92640, VOLCADRAFT_93927, VOLCADRAFT_93964

Subsystem: Fatty acid degradation